Cryobacterium breve ERMR7:08

Carbohydrate-active enzymes of this genome, by CAZy family (locus or protein name [GenBank protein]).
Taxonomy ID: 1259258
Lineage: cellular organisms; Bacteria; Bacillati; Actinomycetota; Actinomycetes; Micrococcales; Microbacteriaceae; Cryobacterium
Glycoside Hydrolases (GH) in 34 proteins; GlycosylTransferases (GT) in 40 proteins; Polysaccharide Lyases (PL) in 2 proteins; Carbohydrate Esterases (CE) in 2 proteins; Carbohydrate-Binding Modules (CBM) in 8 proteins

GH1 (3): KIV56_08575 [WBM81228.1]; KIV56_15620 (fragment) [WBM81594.1]; KIV56_12200 [WBM79216.1]
GH3 (1): KIV56_13710 [WBM79422.1]
GH5+CBM2 (1): KIV56_18125 [WBM80028.1]
GH6 (2): KIV56_16440 [WBM79769.1]; KIV56_08360 [WBM81200.1]
GH13 (2): KIV56_16410 [WBM79764.1]; KIV56_09455 [WBM78837.1]
GH15 (1): KIV56_07140 [WBM81026.1]
GH18+CBM5+CBM5 (1): KIV56_13230 [WBM79362.1]
GH26 (2): KIV56_01745 [WBM80296.1]; KIV56_16565 (OpgC) [WBM79788.1]
GH31 (3): KIV56_07035 (fragment) [WBM81010.1]; KIV56_07040 (fragment) [WBM81011.1]; KIV56_07030 (fragment) [WBM81009.1]
GH35 (1): KIV56_08425 [WBM81210.1]
GH36 (1): KIV56_07065 [WBM81449.1]
GH42 (1): KIV56_08430 [WBM81211.1]
GH43+CBM91 (2): KIV56_13715 [WBM79423.1]; KIV56_08605 [WBM81231.1]
GH65 (2): KIV56_05600 [WBM80809.1]; KIV56_10970 [WBM79051.1]
GH94 (1): KIV56_02175 [WBM80350.1]
GH105 (1): KIV56_12900 (fragment) [WBM79314.1]
GH130 (1): KIV56_00440 [WBM81323.1]
GH184 (1): KIV56_06820 [WBM80977.1]
GH193 (1): KIV56_12155 [WBM81526.1]
GHnc (3): KIV56_07045 (fragment) [WBM81012.1]; KIV56_15305 [WBM81585.1]; KIV56_09850 [WBM78895.1]
GT1 (2): KIV56_18320 [WBM80057.1]; KIV56_00040 [WBM80070.1]
GT2 (14): KIV56_10705 [WBM79013.1]; KIV56_01740 [WBM80295.1]; KIV56_07600 [WBM81091.1]; KIV56_08380 [WBM81204.1]; KIV56_16205 [WBM79741.1]; KIV56_13350 [WBM79376.1]; KIV56_14260 (fragment) [WBM79486.1]; KIV56_09795 [WBM78884.1]; KIV56_05105 [WBM81414.1]; KIV56_14385 [WBM79508.1]; KIV56_14255 (fragment) [WBM79485.1]; KIV56_04430 [WBM80654.1]; KIV56_14180 [WBM79476.1]; KIV56_05170 [WBM81415.1]
GT2+GTnc (1): KIV56_14220 [WBM79480.1]
GT4 (8): KIV56_02340 (GlgA) [WBM80374.1]; KIV56_13980 [WBM79452.1]; KIV56_18315 [WBM80056.1]; KIV56_02595 [WBM80407.1]; KIV56_14890 (fragment) [WBM81575.1]; KIV56_02625 [WBM80413.1]; KIV56_00035 [WBM80069.1]; KIV56_02315 [WBM80370.1]
GT39 (1): KIV56_15250 [WBM79626.1]
GT51 (6): KIV56_13510 [WBM79405.1]; KIV56_04315 [WBM80639.1]; KIV56_04265 [WBM80632.1]; KIV56_18130 [WBM80029.1]; KIV56_16510 [WBM79779.1]; KIV56_01260 [WBM80226.1]
GT119 (1): KIV56_11050 [WBM79063.1]
GTnc (6): KIV56_09785 [WBM78882.1]; KIV56_05095 [WBM80745.1]; KIV56_04280 [WBM80635.1]; KIV56_14175 [WBM81568.1]; KIV56_14195 [WBM79478.1]; KIV56_14345 (fragment) [WBM79501.1]
PL31 (2): KIV56_04445 (fragment) [WBM80657.1]; KIV56_04440 (fragment) [WBM80656.1]
CE7 (1): KIV56_00200 [WBM80087.1]
CE14 (1): KIV56_15670 (McA) [WBM79677.1]
CBM13 (1): KIV56_08915 [WBM81275.1]
CBM34+GH13 (1): KIV56_09435 [WBM78834.1]
CBM48+GH13 (2): KIV56_03220 (GlgX) [WBM80495.1]; KIV56_03810 (GlgX) [WBM80578.1]